Organism: Luteibacter yeojuensis. Proteins placed by automatic annotation (unreviewed entries).

Member: anhydro-N-acetylmuramic acid kinase (EC 2.7.1.170). Genes: anmK (VI08_16700, A0A0F3KAW1), anmK (HBF32_14855, A0A7X5QWL7)
  1,6-anhydro-N-acetyl-beta-muramate + ATP + H2O = N-acetyl-D-muramate 6-phosphate + ADP + H(+) [RHEA:24952]
Member: UDP-N-acetylmuramate L-alanyl-gamma-D-glutamyl-meso-2,6-diaminoheptanedioate ligase (EC 6.3.2.45). Genes: mpl (VI08_16075, A0A0F3KEB0), mpl (HBF32_19030, A0A7X5QY49)
  UDP-N-acetyl-alpha-D-muramate + L-alanyl-gamma-D-glutamyl-meso-2,6-diaminopimelate + ATP = UDP-N-acetyl-alpha-D-muramoyl-L-alanyl-gamma-D-glutamyl-meso-2,6-diaminopimelate + ADP + phosphate + H(+) [RHEA:29563]
Other members. Genes: nagZ (VI08_09850, A0A0F3KTV7), nagZ (HBF32_02325, A0A7X5TP35)

Pathway: peptidoglycan recycling (cell wall biogenesis) in Luteibacter yeojuensis.
